A KEGG organism pathway
Organism: Streptococcus parasuis (Prokaryotes > Bacteria > Bacilli > Streptococcus)
Projected from a reference pathway through KEGG orthologs, so not all of it need apply to this organism.

## Reaction sequence 1
1. Pantothenate => D-4'-Phosphopantothenate. ATP + Pantothenate <=> ADP + D-4'-Phosphopantothenate (R03018, EC 2.7.1.33). Catalysed by type I pantothenate kinase: coaA (KQ224_01575).
2. D-4'-Phosphopantothenate => (R)-4'-Phosphopantothenoyl-L-cysteine. CTP + D-4'-Phosphopantothenate + L-Cysteine <=> CMP + Diphosphate + (R)-4'-Phosphopantothenoyl-L-cysteine (R04231, EC 6.3.2.5). Catalysed by phosphopantothenate---cysteine ligase (CTP): KQ224_01930.
3. (R)-4'-Phosphopantothenoyl-L-cysteine => Pantetheine 4'-phosphate. (R)-4'-Phosphopantothenoyl-L-cysteine <=> Pantetheine 4'-phosphate + CO2 (R03269, EC 4.1.1.36). Catalysed by phosphopantothenoylcysteine decarboxylase: coaC (KQ224_01935).
4. Pantetheine 4'-phosphate <=> Dephospho-CoA. ATP + Pantetheine 4'-phosphate <=> Diphosphate + Dephospho-CoA (R03035, EC 2.7.7.3). Catalysed by pantetheine-phosphate adenylyltransferase: coaD (KQ224_03755).
5. Dephospho-CoA => CoA. ATP + Dephospho-CoA <=> ADP + CoA (R00130, EC 2.7.1.24). Catalysed by dephospho-CoA kinase: coaE (KQ224_09835).

## Further reactions
* 2-Dehydropantoate <=> (R)-Pantoate. (R)-Pantoate + NADP+ <=> 2-Dehydropantoate + NADPH + H+ (R02472, EC 1.1.1.169). Catalysed by 2-dehydropantoate 2-reductase: KQ224_09690.
* L-Valine <=> 3-Methyl-2-oxobutanoic acid. L-Valine + 2-Oxoglutarate <=> 3-Methyl-2-oxobutanoic acid + L-Glutamate (R01214, EC 2.6.1.42). Catalysed by branched-chain amino acid aminotransferase: KQ224_01075.
* CoA + Apo-[acyl-carrier protein] => Acyl-carrier protein + Adenosine 3',5'-bisphosphate. CoA + Apo-[acyl-carrier protein] <=> Adenosine 3',5'-bisphosphate + Acyl-carrier protein (R01625, EC 2.7.8.7). Catalysed by holo-[acyl-carrier protein] synthase: acpS (KQ224_04355).
* Pyruvate => (S)-2-Acetolactate. (S)-2-Acetolactate + CO2 <=> 2 Pyruvate (R00226, EC 2.2.1.6). Catalysed by acetolactate synthase I/II/III large subunit: KQ224_08745; acetolactate synthase I/III small subunit: ilvN (KQ224_08750).
* (S)-2-Acetolactate => (R)-2,3-Dihydroxy-3-methylbutanoate. (R)-2,3-Dihydroxy-3-methylbutanoate + NADP+ <=> (S)-2-Acetolactate + NADPH + H+ (R04439, EC 1.1.1.86). Catalysed by ketol-acid reductoisomerase: ilvC (KQ224_08755).
* (R)-2,3-Dihydroxy-3-methylbutanoate => 3-Methyl-2-oxobutanoic acid. (R)-2,3-Dihydroxy-3-methylbutanoate <=> 3-Methyl-2-oxobutanoic acid + H2O (R04441, EC 4.2.1.9). Catalysed by dihydroxy-acid dehydratase: ilvD (KQ224_04690), ilvD (KQ224_08725).
* Pantetheine => Pantetheine 4'-phosphate. ATP + Pantetheine <=> ADP + Pantetheine 4'-phosphate (R02971, EC 2.7.1.33). Catalysed by type I pantothenate kinase: coaA.
* N-((R)-Pantothenoyl)-L-cysteine => (R)-4'-Phosphopantothenoyl-L-cysteine. ATP + N-((R)-Pantothenoyl)-L-cysteine <=> ADP + (R)-4'-Phosphopantothenoyl-L-cysteine (R04391, EC 2.7.1.33). Catalysed by type I pantothenate kinase: coaA.

This pathway is Pantothenate and CoA biosynthesis - Streptococcus parasuis.
KEGG pathway spab00770
Class: Metabolism > Metabolism of cofactors and vitamins

## Modules complete in this genome
* Valine/isoleucine biosynthesis, pyruvate => valine / 2-oxobutanoate => isoleucine (M00019)
* Coenzyme A biosynthesis, pantothenate => CoA (M00120)
